hydrogen sulfide biosynthesis II (mammalian) in Oribacterium sp. NK2B42
Subsystem of Oribacterium_sp._NK2B42_[OrispNK2B42_FD]-draft (thh32/MiMiC2), a genome-scale metabolic model of Oribacterium sp. NK2B42. It holds 3 reactions and 2 genes.

- H2O + Homocysteine → H+ + NH3 + 2-Oxobutyrate + H2S in the cytosol. L-homocysteine hydrogen-sulfide-lyase (deaminating; 2-oxobutanoate-forming) (EC 4.4.1.2), encoded by scaffold00001_197109_198371 or scaffold00033_35586_34327.
- Homocysteine ⇌ H+ + H2S + 2-Aminobut-2-enoate in the cytosol. L-homocysteine hydrogen-sulfide-lyase (EC 4.4.1.2), encoded by scaffold00001_197109_198371 or scaffold00033_35586_34327.
- H2O + 2-Aminobut-2-enoate → NH3 + 2-Oxobutyrate in the cytosol. 2-Aminobut-2-enoate aminohydrolase (spontaneous) (EC 4.4.1.1, 4.2.1.15), encoded by scaffold00001_197109_198371 or scaffold00033_35586_34327.